MapMan bin: Secondary metabolism > phenolics > flavonoid biosynthesis > flavonols
Species: Quercus lobata
Database: MapMan bin assignment (PLAZA 5.0)
Identifier: 9.2.2.6
Parent bin: Secondary metabolism > phenolics > flavonoid biosynthesis
Child terms with annotated genes: Secondary metabolism > phenolics > flavonoid biosynthesis > flavonols > flavonol synthase (4)

Secondary metabolism > phenolics > flavonoid biosynthesis > flavonols > flavonol synthase (4):
LOC115959418, QL05p060119, QL10p039200, QL93p0116_0009
